Organism: Rattus norvegicus (translated from human by orthology)
Modification: phosphorylation
Evidence: text mining, prediction, high-throughput screens or automatic expansion of pathway diagrams; not curated as such by hand; the effect may be indirect

Proteins and sites reported downstream:
1. Gria1: Ser849 [Sparser; PMID 18852022]; Ser863 [Sparser; PMID 18852022]
2. Ptk2: Tyr397 [REACH; PMID 24045659, 33562737]
3. Ptk2b: Tyr402 [REACH; PMID 31185211]

Upstream protein: Lox
Protein name: Protein-lysine 6-oxidase